9691 (GEMsforTrophicLevels): Transport reactions (part 16 of 19)
Organism: Panthera pardus
4137 reactions and 598 genes.

reaction | equation | compartment | EC | gene rule | PMID
Transport of 3-Hydroxy Tetradecenoyl-7-Carnitine | 3-Hydroxy Tetradecenoyl-7-Carnitine [extracellular] <-> 3-Hydroxy Tetradecenoyl-7-Carnitine [cytosol] | several | - | - | -
Transport of 3-Hydroxy Trans7, 10-Hexadecadienoyl Carnitine | 3-Hydroxy Trans7,10-Hexadecadienoyl Carnitine [extracellular] <-> 3-Hydroxy Trans7,10-Hexadecadienoyl Carnitine [cytosol] | several | - | - | -
Transport of 3-Hydroxy Trans5, 8Tetradecadienoyl Carnitine | 3-Hydroxy Trans5,8Tetradecadienoyl Carnitine [extracellular] <-> 3-Hydroxy Trans5,8Tetradecadienoyl Carnitine [cytosol] | several | - | - | -
Transport of Decenoyl Carnitine | Decenoyl Carnitine [extracellular] <-> Decenoyl Carnitine [cytosol] | several | - | - | -
Transport of Decanoyl Carnitine | Decanoyl Carnitine [extracellular] <-> Decanoyl Carnitine [cytosol] | several | - | - | -
Transport of Sebacoyl Carnitine | Sebacoyl Carnitine [extracellular] <-> Sebacoyl Carnitine [cytosol] | several | - | - | -
Transport of Dodecanedioyl Carnitine | Dodecanedioyl Carnitine [extracellular] <-> Dodecanedioyl Carnitine [cytosol] | several | - | - | -
Transport of Hexadecanedioic Acid Mono-L-Carnitine Ester | Hexadecanedioic Acid Mono-L-Carnitine Ester [extracellular] <-> Hexadecanedioic Acid Mono-L-Carnitine Ester [cytosol] | several | - | - | -
Transport of Malonyl Carnitine | Malonyl Carnitine [extracellular] <-> Malonyl Carnitine [cytosol] | several | - | - | -
Transport of Succinyl Carnitine | Succinyl Carnitine [extracellular] <-> Succinyl Carnitine [cytosol] | several | - | - | -
Transport of Tiglyl Carnitine | Tiglyl Carnitine [extracellular] <-> Tiglyl Carnitine [cytosol] | several | - | - | -
Transport of Glutaryl Carnitine | Glutaryl Carnitine [extracellular] <-> Glutaryl Carnitine [cytosol] | several | - | - | -
Transport of Adipoyl Carnitine | Adipoyl Carnitine [extracellular] <-> Adipoyl Carnitine [cytosol] | several | - | - | -
Transport of Octenoyl Carnitine | Octenoyl Carnitine [extracellular] <-> Octenoyl Carnitine [cytosol] | several | - | - | -
Transport of Octanoyl Carnitine | L-octanoylcarnitine [extracellular] <-> L-octanoylcarnitine [cytosol] | several | - | - | -
Transport of Suberyl Carnitine | Suberyl Carnitine [extracellular] <-> Suberyl Carnitine [cytosol] | several | - | - | -
Transport of Lauroyl Carnitine | Lauroyl Carnitine [extracellular] <-> Lauroyl Carnitine [cytosol] | several | - | - | -
Transport of Dodecenoyl Carnitine | Dodecenoyl Carnitine [extracellular] <-> Dodecenoyl Carnitine [cytosol] | several | - | - | -
Transport of Decadienoyl Carnitine | Decadienoyl Carnitine [extracellular] <-> Decadienoyl Carnitine [cytosol] | several | - | - | -
Transport of Isovaleryl Carnitine | Isovaleryl Carnitine [extracellular] <-> Isovaleryl Carnitine [cytosol] | several | - | - | -
Transport of Tetradecadienoyl Carnitine | Tetradecadienoyl Carnitine [extracellular] <-> Tetradecadienoyl Carnitine [cytosol] | several | - | - | -
Transport of Tetradecenoyl Carnitine | Tetradecenoyl Carnitine [extracellular] <-> Tetradecenoyl Carnitine [cytosol] | several | - | - | -
Intracellular Transport for Benzoyl-Glycine | hippurate [mitochondria] <-> hippurate [cytosol] | several | - | - | -
Transport of Hippurate (Benzoylglycine), Extracellular | hippurate [cytosol] <-> hippurate [extracellular] | several | - | - | -
Transport of Phenylacetylglycine, Mitochondrial | phenylacetylglycine [mitochondria] <-> phenylacetylglycine [cytosol] | several | - | - | -
Transport of phenylacetylglycine | phenylacetylglycine [cytosol] <-> phenylacetylglycine [extracellular] | several | - | - | 19072164
Transport of Hexanoate (N-C6:0), Mitochondrial | Hexanoate (N-C6:0) [mitochondria] <-> Hexanoate (N-C6:0) [cytosol] | several | - | - | -
Transport of Hexanoate (N-C6:0), Peroxisome | Hexanoate (N-C6:0) [peroxisome] <-> Hexanoate (N-C6:0) [cytosol] | several | - | - | -
Transport of Hexanoate (N-C6:0), Extracellular | Hexanoate (N-C6:0) [cytosol] <-> Hexanoate (N-C6:0) [extracellular] | several | - | - | -
Transport of Homocystine | L-Homocystine [cytosol] <-> L-Homocystine [extracellular] | several | - | - | -
Transport of Phosphatidate, Mitochondrial | phosphatidate-LD-TAG pool [cytosol] <-> phosphatidate-LD-TAG pool [mitochondria] | several | 3.2.1.18 | - | 22041191
3-Methoxytyramine Secretion via Secretory Vesicle (ATP Driven) | 3 3-methoxytyramine [cytosol] + 2 ATP [cytosol] + 2 H2O [cytosol] -> 2 ADP [cytosol] + 2 H+ [cytosol] + 2 Pi [cytosol] + 3 3-methoxytyramine [extracellular] | several | - | - | 21749716
Homocysteine Transport, Extracellular | homocysteine [extracellular] <-> homocysteine [cytosol] | several | - | - | 21749716
Proton Diffusion | H+ [extracellular] <-> H+ [cytosol] | several | - | - | 21749716
Core4 (Mucin O-Glycan) Export | core 4 [Golgi apparatus] -> core 4 [extracellular] | several | - | - | 25901891
Core5 (Mucin O-Glycan) Export | core 5 [Golgi apparatus] -> core 5 [extracellular] | several | - | - | 25901891
Core7 (Mucin O-Glycan) Export | core 7 [Golgi apparatus] -> core 7 [extracellular] | several | - | - | 25901891
Core8 (Mucin O-Glycan) Export | core 8 [Golgi apparatus] -> core 8 [extracellular] | several | - | - | 25901891
Dst_Antigen (Mucin O-Glycan) Export | disialyl-T antigen [Golgi apparatus] -> disialyl-T antigen [extracellular] | several | - | - | 25901891
Galactosamine Import | D-Galactosamine [extracellular] <-> D-Galactosamine [cytosol] | several | - | - | 25901891
Menaquinone Secretion/ Uptake (Menaquinone 10) | Menaquinone-10 [cytosol] <-> Menaquinone-10 [extracellular] | several | - | - | 25901891
Menaquinone Secretion/ Uptake (Menaquinone 11) | Menaquinone-11 [cytosol] <-> Menaquinone-11 [extracellular] | several | - | - | 25901891
Menaquinone Secretion/ Uptake (Menaquinone 7) | Menaquinone-7 [cytosol] <-> Menaquinone-7 [extracellular] | several | - | - | 25901891
Menaquinone Secretion/ Uptake (Menaquinone 9) | Menaquinone-9 [cytosol] <-> Menaquinone-9 [extracellular] | several | - | - | 25901891
De-Fuc Form of Pa6 (W/O Peptide Linkage) Transport, Lysosome to Extracellular | de-Fuc form of PA6 (wo peptide linkage) [extracellular] <-> de-Fuc form of PA6 (wo peptide linkage) [cytosol] | several | - | - | 25901891
Stn_Antigen (Mucin O-Glycan) Export | sialyl-Tn antigen [Golgi apparatus] -> sialyl-Tn antigen [extracellular] | several | - | - | 25901891
Lipoamide Transport | H+ [extracellular] + lipoamide [extracellular] <-> H+ [cytosol] + lipoamide [cytosol] | several | 3.1.1.23 | - | 17536819
Transport of Lipoamide, Mitochondrial | lipoamide [cytosol] + H+ [inner mitochondria] -> H+ [mitochondria] + lipoamide [mitochondria] | several | - | - | -
Transport of F1Alpha, Lysosomal | F1alpha [extracellular] <-> F1alpha [lysosome] | several | 6.2.1.2 | - | -
HMR_8259 | F1alpha [Golgi apparatus] <-> F1alpha [lysosome] | several | - | - | -
Transport of F1Alpha, Golgi Apparatus | F1alpha [extracellular] <-> F1alpha [Golgi apparatus] | several | - | - | -
Transport of gncore  1, Golgi Apparatus | glcnac-alpha-1,4-core 1 [Golgi apparatus] <-> glcnac-alpha-1,4-core 1 [cytosol] | several | - | - | -
Extracellular Transport of gncore  1 | glcnac-alpha-1,4-core 1 [cytosol] <-> glcnac-alpha-1,4-core 1 [extracellular] | several | - | - | -
Transport of 3-(4-Hydroxyphenyl)Lactate, Mitochondrial | 4-hydroxyphenyllactate [cytosol] + H+ [cytosol] <-> H+ [mitochondria] + 4-hydroxyphenyllactate [mitochondria] | several | - | - | -
Transport of 3-Hydroxy-Isobutyrate, Mitochondrial | 3-hydroxyisobutyrate [mitochondria] -> 3-hydroxyisobutyrate [cytosol] | several | - | - | -
Transport of 3-Hydroxy-2-Methylpropanoate, Diffusion | 3-hydroxyisobutyrate [cytosol] <-> 3-hydroxyisobutyrate [extracellular] | several | 3.1.1.4 | - | -
Transport of 3-Hydroxypropionate, Mitochondrial | hydracrylate [cytosol] <-> hydracrylate [mitochondria] | several | - | - | -
Transport of N-Acetyl-L-Glutamate, Mitochondrial | N-acetyl-L-glutamate [cytosol] <-> N-acetyl-L-glutamate [mitochondria] | several | 6.2.1.2 | - | -
Transport of Phosphatidyl Glycerol Phosphate, Mitochondrial | PGP-CL pool [mitochondria] <-> PGP-CL pool [cytosol] | several | 6.2.1.2 | - | -
Transport of O-Methylhippurate, Extracellular | O-methylhippurate [cytosol] <-> O-methylhippurate [extracellular] | several | - | - | 4436409
Transport of 5Alpha-Cholest-7-En-3Beta-Ol, Endoplasmatic Reticulum | lathosterol [cytosol] <-> lathosterol [endoplasmic reticulum] | several | - | - | -
Transport of Phosphatidylglycerol, Endoplasmatic Reticulum | PG-CL pool [mitochondria] <-> PG-CL pool [cytosol] | several | - | - | -
Phosphatidylglycerol Transport | PG-CL pool [extracellular] <-> PG-CL pool [cytosol] | several | 3.1.3.18 | - | 2164460, 6290284
Phosphatidylglycerol Transport by ABCa3 | ATP [cytosol] + H2O [cytosol] + PG-CL pool [cytosol] -> ADP [cytosol] + H+ [cytosol] + Pi [cytosol] + PG-CL pool [extracellular] | several | - | ABCA3 | -
Transport of Phosphorylase-Limit Dextrin | glycogenin G4G4 [cytosol] <-> glycogenin G4G4 [extracellular] | several | - | - | -
Transport of 3Alpha, 7Alpha-Dihydroxy-5Beta-Cholestanate, Active Transport | 3alpha,7alpha-dihydroxy-5beta-cholestanate [cytosol] + ATP [cytosol] + H2O [cytosol] -> ADP [cytosol] + H+ [cytosol] + Pi [cytosol] + 3alpha,7alpha-dihydroxy-5beta-cholestanate [extracellular] | several | - | ENSPPRG00000013105 or ABCB11 | 19498215
Transport of 3Alpha, 7Alpha-Dihydroxy-5Beta-Cholestanate, Sodium Symport | 3alpha,7alpha-dihydroxy-5beta-cholestanate [cytosol] + Na+ [cytosol] <-> Na+ [extracellular] + 3alpha,7alpha-dihydroxy-5beta-cholestanate [extracellular] | several | - | SLC10A1 | 19498215
Transport of 3Alpha, 7Alpha, 12Alpha-Trihydroxy-5Beta-Cholestanoate, Active Transport | 3alpha,7alpha,12alpha-trihydroxy-5beta-cholestanate [cytosol] + ATP [cytosol] + H2O [cytosol] -> ADP [cytosol] + H+ [cytosol] + Pi [cytosol] + 3alpha,7alpha,12alpha-trihydroxy-5beta-cholestanate [extracellular] | several | - | ENSPPRG00000013105 or ABCB11 | 19498215
Transport of 3Alpha, 7Alpha, 12Alpha-Trihydroxy-5Beta-Cholestanoate, Sodium Symport | 3alpha,7alpha,12alpha-trihydroxy-5beta-cholestanate [cytosol] + Na+ [cytosol] <-> Na+ [extracellular] + 3alpha,7alpha,12alpha-trihydroxy-5beta-cholestanate [extracellular] | several | - | SLC10A1 | 19498215
Transport of 5Beta-Cholestane-3Alpha, 7Alpha, 26-Triol, Active Transport | 5beta-cholestane-3alpha,7alpha,26-triol [cytosol] + ATP [cytosol] + H2O [cytosol] -> ADP [cytosol] + H+ [cytosol] + Pi [cytosol] + 5beta-cholestane-3alpha,7alpha,26-triol [extracellular] | several | - | ENSPPRG00000013105 or ABCB11 | 19498215
Transport of 5Beta-Cholestane-3Alpha, 7Alpha, 26-Triol, Sodium Symport | 5beta-cholestane-3alpha,7alpha,26-triol [cytosol] + Na+ [cytosol] <-> Na+ [extracellular] + 5beta-cholestane-3alpha,7alpha,26-triol [extracellular] | several | - | SLC10A1 | 19498215
Transport of 7-Ketolithocholate, Active Transport | ATP [cytosol] + H2O [cytosol] + 7-Ketolithocholate [cytosol] -> ADP [cytosol] + H+ [cytosol] + Pi [cytosol] + 7-Ketolithocholate [extracellular] | several | - | ENSPPRG00000013105 or ABCB11 | 19498215
Transport of 7-Ketolithocholate, Sodium Symport | Na+ [cytosol] + 7-Ketolithocholate [cytosol] <-> Na+ [extracellular] + 7-Ketolithocholate [extracellular] | several | - | SLC10A1 | 19498215
Transport of Glycylleucine by the Apical Pept1 Amino Acid Transporters | H+ [extracellular] + Glycylleucine [extracellular] -> H+ [cytosol] + Glycylleucine [cytosol] | several | - | SLC15A1 | 7858848, 14965252, 14977407, 10330047
Menaquinone Secretion/ Uptake (Menaquinone 8) | Menaquinone-8 [cytosol] <-> Menaquinone-8 [extracellular] | several | - | - | 25901891
Transport of Phenylpyruvate via Proton Symport | H+ [extracellular] + phenylpyruvate [extracellular] <-> H+ [cytosol] + phenylpyruvate [cytosol] | several | - | SLC16A3 or SLC16A1 or LOC109272069 or SLC16A7 | 4418160
Transport of Phenylpyruvate via Proton Symport, Mitochondrial | H+ [mitochondria] + phenylpyruvate [mitochondria] <-> H+ [cytosol] + phenylpyruvate [cytosol] | several | - | MPC1 and MPC2 | 22883228, 25748677
Transport of 3-Methoxy-4-Hydroxymandelate, Mitochondrial | vanillylmandelate [mitochondria] -> vanillylmandelate [cytosol] | several | - | - | 15317907
Transport 3-Methoxy-4-Hydroxymandelate, Extracellular | vanillylmandelate [cytosol] -> vanillylmandelate [extracellular] | several | - | - | 15317907
Transport of Glyoxylate, Extracellular | glyoxalate [cytosol] -> glyoxalate [extracellular] | several | - | - | 17055076, 23966945
2-Methylbutyrylglycine Transport, Mitochondrial | 2-methylbutyrylglycine [mitochondria] -> 2-methylbutyrylglycine [cytosol] | several | - | - | -
3-Methyl-Crotonyl-Glycine Transport, Mitochondrial | 3-methylcrotonoylglycine [mitochondria] -> 3-methylcrotonoylglycine [cytosol] | several | - | - | -
Isovalerylglycine Transport, Mitochondrial | isovalerylglycine [mitochondria] -> isovalerylglycine [cytosol] | several | - | - | -
Transport of N-Acetyl-Tyrosine into Cytosol | N-Acetyl-Tyrosine [mitochondria] -> N-Acetyl-Tyrosine [cytosol] | several | - | - | 7705801, 2507878, 11005799
Secretion of N-Acetyl-Tyrosine | N-Acetyl-Tyrosine [cytosol] -> N-Acetyl-Tyrosine [extracellular] | several | - | - | 7705801, 2507878, 11005799
Transport of Succinylacetone | Succinylacetone [cytosol] -> Succinylacetone [extracellular] | several | - | - | -
Transport of Acetyl-Vanilalanine | N-Acetylvanilalanine [mitochondria] -> N-Acetylvanilalanine [cytosol] | several | - | - | -
Secretion of Acetyl-Vanilalanine | N-Acetylvanilalanine [cytosol] -> N-Acetylvanilalanine [extracellular] | several | - | - | -
Secretion of Vanil-Lactate | Vanil-Lactate [cytosol] -> Vanil-Lactate [extracellular] | several | - | - | -
Transport of 2-Hydroxy-3-Methyl-Valerate | 2-Hydroxy-3-Methyl-Valerate [cytosol] <-> 2-Hydroxy-3-Methyl-Valerate [extracellular] | several | - | - | -
Transport of 2-Hydroxy-Isovalerate | 2-Hydroxy-Isovalerate [cytosol] <-> 2-Hydroxy-Isovalerate [extracellular] | several | - | - | -
Transport of 2-Methyl-3-Hydroxy-Butyrate, Mitochondrial | 2-Methyl-3-Hydroxy-Butyrate [mitochondria] -> 2-Methyl-3-Hydroxy-Butyrate [cytosol] | several | - | - | -
Transport of 2-Methyl-3-Hydroxy-Butyrate, Extracellular | 2-Methyl-3-Hydroxy-Butyrate [cytosol] -> 2-Methyl-3-Hydroxy-Butyrate [extracellular] | several | - | - | -
Transport of 2-Methyl-3-Oxo-Valerate, Mitochondrial | 2-Methyl-3-Oxo-Valerate [mitochondria] -> 2-Methyl-3-Oxo-Valerate [cytosol] | several | - | - | -
Transport of 2-Methyl-3-Hydroxy-Valerate | 2-Methyl-3-Hydroxy-Valerate [cytosol] -> 2-Methyl-3-Hydroxy-Valerate [extracellular] | several | - | - | -
Transport of 3-Hydroxy-3-Methyl-Glutarate | 3-Hydroxy-3-Methyl-Glutarate [cytosol] -> 3-Hydroxy-3-Methyl-Glutarate [extracellular] | several | - | - | -
Transport of 3-Methyl-Glutaconate, Mitochondrial | 3-Methyl-Glutaconate [mitochondria] -> 3-Methyl-Glutaconate [cytosol] | several | - | - | -
Transport of 3-Methyl-Glutaconate, Extracellular | 3-Methyl-Glutaconate [cytosol] -> 3-Methyl-Glutaconate [extracellular] | several | - | - | -
Transport of 3-Methyl-Glutarate | 3-Methyl-Glutarate [cytosol] -> 3-Methyl-Glutarate [extracellular] | several | - | - | -
Transport of Propionyl-Glycine, Mitochondrial | Propionyl-Glycine [mitochondria] -> Propionyl-Glycine [cytosol] | several | - | - | -
Transport of Propionyl-Glycine, Extracellular | Propionyl-Glycine [cytosol] -> Propionyl-Glycine [extracellular] | several | - | - | -
Transport of Mevalonate-Lactone | Mevalonate-Lactone [cytosol] -> Mevalonate-Lactone [extracellular] | several | - | - | 11522061
Transport of Tiglylglycine, Mitochondrial | Tiglyl Glycine [mitochondria] -> Tiglyl Glycine [cytosol] | several | - | - | -
Transport of Tiglylglycine, Extracellular | Tiglyl Glycine [cytosol] -> Tiglyl Glycine [extracellular] | several | - | - | -
Transport of 3-Hydroxy-Glutarate, Mitochondrial | 3-Hydroxy-Glutarate [mitochondria] -> 3-Hydroxy-Glutarate [cytosol] | several | - | - | 16573641, 18348873, 16111821
Transport of 3-Hydroxy-Glutarate, Extracellular | 3-Hydroxy-Glutarate [cytosol] -> 3-Hydroxy-Glutarate [extracellular] | several | - | - | 16573641, 18348873, 16111821
Transport of Glutaconate, Mitochondrial | Glutaconate [mitochondria] -> Glutaconate [cytosol] | several | - | - | 15922108
Transport of Glutaconate, Extracellular | Glutaconate [cytosol] -> Glutaconate [extracellular] | several | - | - | 15922108
Transport of 3-Hydroxy-Isovalerate, Mitochondrial | 3-Hydroxyisovaleric Acid [mitochondria] -> 3-Hydroxyisovaleric Acid [cytosol] | several | - | - | 4684367, 7116632
Transport of 3-Hydroxy-Isovalerate, Extracellular | 3-Hydroxyisovaleric Acid [cytosol] -> 3-Hydroxyisovaleric Acid [extracellular] | several | - | - | 4684367, 7116632
Transport of 3-Hydroxy-Adipate, Peroxisomal | 3-Hydroxy-Adipate [peroxisome] -> 3-Hydroxy-Adipate [cytosol] | several | - | - | 2739576
Transport of 3-Hydroxy-Adipate, Extracellular | 3-Hydroxy-Adipate [cytosol] -> 3-Hydroxy-Adipate [extracellular] | several | - | - | 2739576
Transportof 3-Hydroxy-Sebacic Acid, Peroxisomal | 3-Hydroxy-Sebacic Acid [peroxisome] -> 3-Hydroxy-Sebacic Acid [cytosol] | several | - | - | 8295400, 14708889, 1444166
Transport of 3-Hydroxy-Sebacic Acid, Extracellular | 3-Hydroxy-Sebacic Acid [cytosol] -> 3-Hydroxy-Sebacic Acid [extracellular] | several | 2.3.1.1 | - | 8295400, 14708889, 1444166
Transport of 3-Hydoxy-Suberic Acid, Peroxisomal | 3-Hydoxy-Suberic Acid [peroxisome] -> 3-Hydoxy-Suberic Acid [cytosol] | several | - | - | 2001377
Transport of 3-Hydoxy-Suberic Acid, Extracellular | 3-Hydoxy-Suberic Acid [cytosol] -> 3-Hydoxy-Suberic Acid [extracellular] | several | - | - | 2001377
Transport of 5-Hydroxy-Hexanoate, Extracellular | 5-Hydroxyhexanoic Acid [cytosol] -> 5-Hydroxyhexanoic Acid [extracellular] | several | 2.6.1.2 | - | 8371066
Transport of 7-Hydroxy-Octanoate, Extracellular | 7-Hydroxy-Octanoate [cytosol] -> 7-Hydroxy-Octanoate [extracellular] | several | - | - | 8799296, 2094705
Transport of Ethylmalonic Acid | Ethylmalonic Acid [cytosol] -> Ethylmalonic Acid [extracellular] | several | - | - | 500826, 8283379, 22133302, 8725270
Transport of Hexanoyl-Glycine | Hexanoyl-Glycine [cytosol] -> Hexanoyl-Glycine [extracellular] | several | - | - | 500826, 8283379, 22133302, 8725270
Transport of Methyl-Succinate | Methyl-Succinate [cytosol] -> Methyl-Succinate [extracellular] | several | - | - | 8799296, 2094705
Transport of Suberyl-Glycine | Suberyl-Glycine [cytosol] -> Suberyl-Glycine [extracellular] | several | - | - | 2775902, 947635
Transport of 4-Hydroxy-Butyrate, Mitochondrial | 4-Hydroxy-Butyrate [mitochondria] -> 4-Hydroxy-Butyrate [cytosol] | several | - | - | 9553943, 3126356
Transport of 4-Hydroxy-Butyrate, Extracellular | 4-Hydroxy-Butyrate [cytosol] -> 4-Hydroxy-Butyrate [extracellular] | several | - | - | 9553943, 3126356
1-Alkyl 2-Acylglycerol 3-Phosphocholine Transport | 1-alkyl-2-lysoglycerol-3-phosphocholine [cytosol] + ATP [cytosol] + H2O [cytosol] -> 1-alkyl-2-lysoglycerol-3-phosphocholine [extracellular] + ADP [cytosol] + H+ [cytosol] + Pi [cytosol] | several | 3.6.3.44, 3.6.3.1 | ABCB4 or ATP8B2 or ABCA1 or ATP8B1 | 9070263, 11355874, 25947375
Transport of 1-Alkyl 2-Acteylglycerol 3-Phosphocholine | 2-acetyl-1-alkyl-sn-glycero-3-phosphocholine [cytosol] + ATP [cytosol] + H2O [cytosol] -> 2-acetyl-1-alkyl-sn-glycero-3-phosphocholine [extracellular] + ADP [cytosol] + H+ [cytosol] + Pi [cytosol] | several | 3.6.3.44, 3.6.3.1 | ABCB4 or ATP8B2 or ABCA1 or ATP8B1 | 9070263, 11355874, 25947375
Transport of Sphingomyeline | SM pool [cytosol] -> SM pool [extracellular] | several | - | - | -
Extracellular Transport of Digalactosylceramidesulfate, Active Transport | ATP [cytosol] + digalactosylceramidesulfate [cytosol] + H2O [cytosol] -> ADP [cytosol] + digalactosylceramidesulfate [extracellular] + H+ [cytosol] + Pi [cytosol] | several | 3.6.3.44 | ABCB1 or ABCC1 | -
Extracellular Transport of Sphingomyeline, Active Transport | ATP [cytosol] + H2O [cytosol] + SM pool [cytosol] -> ADP [cytosol] + H+ [cytosol] + Pi [cytosol] + SM pool [extracellular] | several | 3.6.3.44 | ABCB1 or ABCC1 | -
Transport of 2-Hydroxy-Glutarate, Extracellular | 2-Hydroxy-Glutarate [cytosol] -> 2-Hydroxy-Glutarate [extracellular] | several | - | - | 16573641
Transport of Glutarate, Extracellular | Glutarate [cytosol] -> Glutarate [extracellular] | several | - | - | -
Transport of 7Z, 10Z-Hexadecadienoic Acid into Cytosol | 7Z,10Z-Hexadecadienoic Acid [mitochondria] + H+ [inner mitochondria] -> H+ [mitochondria] + 7Z,10Z-Hexadecadienoic Acid [cytosol] | several | - | UCP1 | 20388489, 18628202, 11446442, 10428973
Transport of 7Z, 10Z-Hexadecadienoic Acid into Extracellular Space | ATP [cytosol] + H2O [cytosol] + 7Z,10Z-Hexadecadienoic Acid [cytosol] -> ADP [cytosol] + H+ [cytosol] + Pi [cytosol] + 7Z,10Z-Hexadecadienoic Acid [extracellular] | several | - | - | 24653705, 9831619, 5555776, 23104810
Transport of 7, 10, 13-Hexadecatrienoic Acid into Cytosol | (Z,Z,Z)-7,10,13-Hexadecatrienoic Acid [mitochondria] + H+ [inner mitochondria] -> H+ [mitochondria] + (Z,Z,Z)-7,10,13-Hexadecatrienoic Acid [cytosol] | several | - | UCP1 | 20388489, 18628202, 11446442, 10428973
Transport of 7, 10, 13-Hexadecatrienoic Acid into Extracellular Space | ATP [cytosol] + H2O [cytosol] + (Z,Z,Z)-7,10,13-Hexadecatrienoic Acid [cytosol] -> ADP [cytosol] + H+ [cytosol] + Pi [cytosol] + (Z,Z,Z)-7,10,13-Hexadecatrienoic Acid [extracellular] | several | - | - | 24653705, 9831619, 5555776, 23104810
Transport of Trans-Delta-2-Heptadecanoic Acid, Mitochondrial | Trans-Delta-2-Heptadecanoic Acid [mitochondria] + H+ [inner mitochondria] -> H+ [mitochondria] + Trans-Delta-2-Heptadecanoic Acid [cytosol] | several | - | UCP1 | 20388489, 18628202, 11446442, 10428973
Transport of Trans-Delta-2-Heptadecanoic Acid, Extracellular | ATP [cytosol] + H2O [cytosol] + Trans-Delta-2-Heptadecanoic Acid [cytosol] -> ADP [cytosol] + H+ [cytosol] + Pi [cytosol] + Trans-Delta-2-Heptadecanoic Acid [extracellular] | several | - | - | 24653705, 9831619, 5555776, 23104810
Transport of Trans, Cis, Cis-2, 11, 14-Eicosatrienoic Acid | ATP [cytosol] + H2O [cytosol] + Trans,Cis,Cis-2,11,14-Eicosatrienoic Acid [cytosol] -> ADP [cytosol] + H+ [cytosol] + Pi [cytosol] + Trans,Cis,Cis-2,11,14-Eicosatrienoic Acid [extracellular] | several | - | - | -
Transport of 5, 8, 11, 14, 17-Eicosapentenoic Acid, Mitochondrial | 5,8,11,14,17-Eicosapentenoic Acid [mitochondria] + H+ [inner mitochondria] -> H+ [mitochondria] + 5,8,11,14,17-Eicosapentenoic Acid [cytosol] | several | - | UCP1 | 20388489, 18628202, 11446442, 10428973
Transport of 5, 8, 11, 14, 17-Eicosapentenoic Acid, Extracellular Space | ATP [cytosol] + H2O [cytosol] + 5,8,11,14,17-Eicosapentenoic Acid [cytosol] -> ADP [cytosol] + H+ [cytosol] + Pi [cytosol] + 5,8,11,14,17-Eicosapentenoic Acid [extracellular] | several | - | - | 24653705, 9831619, 5555776, 23104810
Transport of Androst-4-Ene-3, 17-Dione, Extracellular | 4-androstene-3,17-dione [cytosol] + ATP [cytosol] + H2O [cytosol] -> ADP [cytosol] + H+ [cytosol] + Pi [cytosol] + 4-androstene-3,17-dione [extracellular] | several | - | ABCB1 | 15290871
Transport of 5Alpha-Androstane-3Alpha, 17Beta-Diol, Extracellular | 5alpha-androstane-3alpha,17beta-diol [cytosol] + ATP [cytosol] + H2O [cytosol] -> ADP [cytosol] + H+ [cytosol] + Pi [cytosol] + 5alpha-androstane-3alpha,17beta-diol [extracellular] | several | - | ABCB1 | 15290871
Transport of 2-Hydroxyestradiol-17Beta, Extracellular | 2-hydroxyestradiol-17beta [cytosol] + ATP [cytosol] + H2O [cytosol] -> ADP [cytosol] + H+ [cytosol] + Pi [cytosol] + 2-hydroxyestradiol-17beta [extracellular] | several | - | ABCB1 | 15290871
Transport of 2-Methoxyestrone, Extracellular | 2-methoxyestrone [cytosol] + ATP [cytosol] + H2O [cytosol] -> ADP [cytosol] + H+ [cytosol] + Pi [cytosol] + 2-methoxyestrone [extracellular] | several | - | ABCB1 | 15290871
Transport of 2-Methoxyestradiol-17Beta, Extracellular | 2-methoxyestradiol-17beta [cytosol] + ATP [cytosol] + H2O [cytosol] -> ADP [cytosol] + H+ [cytosol] + Pi [cytosol] + 2-methoxyestradiol-17beta [extracellular] | several | - | ABCB1 | 15290871
Transport of 21-Hydroxyallopregnanolone, Extracellular | 21-hydroxyallopregnanolone [cytosol] + ATP [cytosol] + H2O [cytosol] -> ADP [cytosol] + H+ [cytosol] + Pi [cytosol] + 21-hydroxyallopregnanolone [extracellular] | several | - | ABCB1 | 15290871
Transport of 11-Deoxycortisol, Extracellular | 11-deoxycortisol [cytosol] + ATP [cytosol] + H2O [cytosol] -> ADP [cytosol] + H+ [cytosol] + Pi [cytosol] + 11-deoxycortisol [extracellular] | several | - | ABCB1 | 15290871
Transport of 11-Deoxycorticosterone, Extracellular | 11-deoxycorticosterone [cytosol] + ATP [cytosol] + H2O [cytosol] -> ADP [cytosol] + H+ [cytosol] + Pi [cytosol] + 11-deoxycorticosterone [extracellular] | several | - | ABCB1 | 15290871
Transport of Pregnenolone, Extracellular | ATP [cytosol] + H2O [cytosol] + pregnenolone [cytosol] -> ADP [cytosol] + H+ [cytosol] + Pi [cytosol] + pregnenolone [extracellular] | several | - | ABCB1 | 15290871
Transport of Allopregnanolone, Extracellular | allopregnanolone [cytosol] + ATP [cytosol] + H2O [cytosol] -> ADP [cytosol] + H+ [cytosol] + Pi [cytosol] + allopregnanolone [extracellular] | several | - | ABCB1 | 15290871
Transport of 17Alpha-Hydroxyprogesterone, Extracellular | 17alpha-hydroxyprogesterone [cytosol] + ATP [cytosol] + H2O [cytosol] -> ADP [cytosol] + H+ [cytosol] + Pi [cytosol] + 17alpha-hydroxyprogesterone [extracellular] | several | - | ABCB1 | 15290871
Transport of 17Alpha-Hydroxypregnenolone, Extracellular | 17alpha-hydroxypregnenolone [cytosol] + ATP [cytosol] + H2O [cytosol] -> ADP [cytosol] + H+ [cytosol] + Pi [cytosol] + 17alpha-hydroxypregnenolone [extracellular] | several | - | ABCB1 | 15290871
Transport of 5Alpha-Pregnane-3, 20-Dione, Extracellular | 5alpha-pregnane-3,20-dione [cytosol] + ATP [cytosol] + H2O [cytosol] -> ADP [cytosol] + H+ [cytosol] + Pi [cytosol] + 5alpha-pregnane-3,20-dione [extracellular] | several | - | ABCB1 | 15290871
Transport of Pregnenolone Sulfate, Extracellular | ATP [cytosol] + H2O [cytosol] + pregnenolone sulfate [cytosol] -> ADP [cytosol] + H+ [cytosol] + Pi [cytosol] + pregnenolone sulfate [extracellular] | several | - | ABCB1 | 15290871
Transport of 17Alpha-Hydroxypregnenolone Sulfate, Extracellular | 17alpha-hydroxypregnenolone sulfate [cytosol] + ATP [cytosol] + H2O [cytosol] -> ADP [cytosol] + H+ [cytosol] + Pi [cytosol] + 17alpha-hydroxypregnenolone sulfate [extracellular] | several | - | ABCB1 | 15290871
Transport (ATP-Dependent) into Extracellular Space | 4-hydroxy-2-nonenal [cytosol] + ATP [cytosol] + H2O [cytosol] -> ADP [cytosol] + H+ [cytosol] + Pi [cytosol] + 4-hydroxy-2-nonenal [extracellular] | several | 3.6.3.44 | ABCC1 | 17121932
Transport by Glut-5 Transporter into Extracellular Space | D-glucarate [extracellular] <-> D-glucarate [cytosol] | several | - | LOC109274059 | 23084044
2-Hydroxyphenylacetate Proton Symport, Cytosol | 2-hydroxyphenylacetate [cytosol] + H+ [cytosol] <-> H+ [extracellular] + 2-hydroxyphenylacetate [extracellular] | several | 3.6.3.44 | SLC16A1 or LOC109272069 | 15686408
N (8)-Acetylspermidinium Transport, Cytosol | N8-acetylspermidine [cytosol] <-> N8-acetylspermidine [extracellular] | several | - | LOC109245396 | 23851697
Facilitated Diffusion Through Uniport Oct1 into Extracellular Space | N-methylhistamine [cytosol] <-> N-methylhistamine [extracellular] | several | 3.6.3.44 | SLC22A3 | 12883891, 16648665
Facilitated Diffusion Through Uniport Oct2 into Extracellular Space | N-methylsalsolinol [cytosol] <-> N-methylsalsolinol [extracellular] | several | - | SLC22A2 | 17460754
Transport by Pmat Transporter into Extracellular Space | H+ [cytosol] + N-methylsalsolinol [cytosol] <-> H+ [extracellular] + N-methylsalsolinol [extracellular] | several | 3.6.3.44 | SLC29A4 | 26376205
Facilitated Diffusion Through Uniport Oct2 into Extracellular Space | salsolinol [cytosol] <-> salsolinol [extracellular] | several | 3.6.3.44 | SLC22A2 | 17460754
Transport by Monocarboxylate Transporter-2 into Extracellular Space | H+ [extracellular] + 2-oxobutyrate [extracellular] <-> 2-oxobutyrate [cytosol] + H+ [cytosol] | several | - | SLC16A7 | 9786900
HMR_5348 | 2-oxobutyrate [cytosol] + H+ [cytosol] -> 2-oxobutyrate [mitochondria] + H+ [mitochondria] | several | - | SLC16A3 or SLC16A1 or LOC109272069 or SLC16A7 or SLC16A6 or SLC16A5 or SLC16A8 or SLC16A4 | 12107270, 12739169, 12829793, 17245649, 18375207, 8476015, 8557697, 9786900
HMR_5349 | 2-oxobutyrate [mitochondria] + H+ [inner mitochondria] -> 2-oxobutyrate [cytosol] + H+ [mitochondria] | several | - | SLC16A3 or SLC16A1 or LOC109272069 or SLC16A7 or SLC16A6 or SLC16A5 or SLC16A8 or SLC16A4 | 17603022, 6240978, 7876265
Tyraminium Proton Symport, Cytosol | H+ [cytosol] + tyramine [cytosol] <-> H+ [extracellular] + tyramine [extracellular] | several | 3.6.3.44 | SLC29A4 | 16099839
Tyraminium Transport, Cytosol | tyramine [cytosol] <-> tyramine [extracellular] | several | 3.6.3.44 | SLC22A3 or SLC22A2 or LOC109245396 | 16722235
Tryptaminium Transport, Cytosol | H+ [cytosol] + tryptamine [cytosol] <-> H+ [extracellular] + tryptamine [extracellular] | several | - | SLC29A4 | 16099839, 22396231
Transport in via Sodium Symport into Extracellular Space | Na+ [extracellular] + selenomethionine [extracellular] -> Na+ [cytosol] + selenomethionine [cytosol] | several | - | (ENSPPRG00000011435 and CLTRN) or (ENSPPRG00000011435 and ACE2) or SLC22A5 or SLC38A2 or SLC38A1 | 2723818
Assumed Passive Diffusion into Extracellular Space | selenomethionine [extracellular] <-> selenomethionine [cytosol] | several | - | - | -
Transport (ATP-Dependent) into Extracellular Space | 5(S)-HEPE [cytosol] + ATP [cytosol] + H2O [cytosol] -> ADP [cytosol] + H+ [cytosol] + Pi [cytosol] + 5(S)-HEPE [extracellular] | several | - | ABCC4 or ABCC1 | 18353444, 23945567
Transport (ATP-Dependent) into Extracellular Space | 5,15-DiHETE [cytosol] + ATP [cytosol] + H2O [cytosol] -> ADP [cytosol] + H+ [cytosol] + Pi [cytosol] + 5,15-DiHETE [extracellular] | several | 3.6.3.44 | ABCC4 or ABCC1 | 18353444, 23945567
Transport (ATP-Dependent) into Extracellular Space | 15-deoxy-prostaglandin J2 [cytosol] + ATP [cytosol] + H2O [cytosol] -> ADP [cytosol] + H+ [cytosol] + Pi [cytosol] + 15-deoxy-prostaglandin J2 [extracellular] | several | - | ABCC4 or ABCC1 | 12835412, 18353444
Transport (ATP-Dependent) into Extracellular Space | 11-dehydro-thromboxane B2 [cytosol] + ATP [cytosol] + H2O [cytosol] -> ADP [cytosol] + H+ [cytosol] + Pi [cytosol] + 11-dehydro-thromboxane B2 [extracellular] | several | 3.6.3.44 | ABCC4 or ABCC1 | 12835412, 18353444
Transport by Ent1/Ent2 into Extracellular Space | quinonoid dihydrobiopterin [extracellular] <-> quinonoid dihydrobiopterin [cytosol] | several | - | SLC29A2 or SLC29A1 | 20956085
Export Mediated by ATP Binding Cassette (ABC) Transporters | ATP [cytosol] + H2O [cytosol] + sphingosine-1-phosphate [cytosol] -> ADP [cytosol] + H+ [cytosol] + Pi [cytosol] + sphingosine-1-phosphate [extracellular] | several | 3.6.3.44 | ABCC1 or ABCA1 | -
Facilitated Diffusion Through Uniport Octs Transporters into Extracellular Space | 1,3-diaminopropane [cytosol] <-> 1,3-diaminopropane [extracellular] | several | - | SLC22A3 or SLC22A2 or LOC109245396 | 23458604, 21128598
(3, 4-Dihydroxyphenyl)Acetate (Dopac) Transport, Cytosol | 3,4-dihydroxyphenylacetate [cytosol] <-> 3,4-dihydroxyphenylacetate [extracellular] | several | - | SLC22A6 or SLC22A8 | 14737013
3, 4-Dihydroxymandelate Transport, Cytosol | 3,4-dihydroxymandelate [cytosol] <-> 3,4-dihydroxymandelate [extracellular] | several | - | SLC22A6 or SLC22A8 | 14737013
5-Methoxytryptophol Transport, Cytosol | 5-methoxytryptophol [cytosol] <-> 5-methoxytryptophol [extracellular] | several | - | SLC22A6 or SLC22A8 | 14737013
Transport of Isobutyrylglycine into Cytosol | isobutyrylglycine [mitochondria] -> isobutyrylglycine [cytosol] | several | - | - | 20836999
Transport of Isobutyrylglycine into Extracellular Space | isobutyrylglycine [cytosol] -> isobutyrylglycine [extracellular] | several | 3.1.2.2 | - | 20836999
Transport of N-Acetyl-L-Cysteine into Cytosol | N-acetyl-L-cysteine [mitochondria] <-> N-acetyl-L-cysteine [cytosol] | several | - | - | -
Transport of N-Acetyl-L-Cysteine into Extracellular Space | N-acetyl-L-cysteine [cytosol] <-> N-acetyl-L-cysteine [extracellular] | several | - | - | -
Transport of Trans-4-Coumarate, Mitochondrial | 4-coumarate [mitochondria] <-> 4-coumarate [cytosol] | several | - | - | -
Transport of 4-Hydroxybenzoate, Extracellular Space | 4-hydroxybenzoate [cytosol] -> 4-hydroxybenzoate [extracellular] | several | - | - | -
Transport of Succinic Semialdehyde, Mitochondrial | succinate semialdehyde [mitochondria] <-> succinate semialdehyde [cytosol] | several | - | - | -
Transport of Succinic Semialdehyde, Extracellular Space | succinate semialdehyde [cytosol] <-> succinate semialdehyde [extracellular] | several | 3.1.2.2 | - | -
Transport of 15(R)-HEPE, Endoplasmatic Reticulum, Active Transport | 15(R)-HEPE [endoplasmic reticulum] + ATP [endoplasmic reticulum] + H2O [endoplasmic reticulum] -> 15(R)-HEPE [cytosol] + ADP [endoplasmic reticulum] + H+ [endoplasmic reticulum] + Pi [endoplasmic reticulum] | several | - | - | 24653705, 9831619, 5555776, 23104810
Transport of 15(R)-HEPE, Extracellular Space, Active Transport | 15(R)-HEPE [cytosol] + ATP [cytosol] + H2O [cytosol] -> ADP [cytosol] + H+ [cytosol] + Pi [cytosol] + 15(R)-HEPE [extracellular] | several | 3.1.2.2 | - | 24653705, 9831619, 5555776, 23104810
Transport of Succinic Semialdehyde, Mitochondrial | ecgonine-methyl ester [endoplasmic reticulum] <-> ecgonine-methyl ester [cytosol] | several | - | - | -
Transport of Succinic Semialdehyde, Extracellular Space | ecgonine-methyl ester [cytosol] <-> ecgonine-methyl ester [extracellular] | several | - | - | -
Transport of 12 Hydroxy Arachidonic Acid, Endoplasmatic Reticulum, Active Transport | 12-hydroxy-arachidonate [endoplasmic reticulum] + ATP [endoplasmic reticulum] + H2O [endoplasmic reticulum] -> ADP [endoplasmic reticulum] + H+ [endoplasmic reticulum] + Pi [endoplasmic reticulum] + 12-hydroxy-arachidonate [cytosol] | several | - | - | 9831619, 5555776, 23104810
Transport of 12 Hydroxy Arachidonic Acid, Extracellular Space, Active Transport | ATP [cytosol] + H2O [cytosol] + 12-hydroxy-arachidonate [cytosol] -> ADP [cytosol] + H+ [cytosol] + Pi [cytosol] + 12-hydroxy-arachidonate [extracellular] | several | - | - | 9831619, 5555776, 23104810
Transport of 18 Hydroxy Arachidonic Acid, Endoplasmatic Reticulum, Active Transport | 18-hydroxy-arachidonate [endoplasmic reticulum] + ATP [endoplasmic reticulum] + H2O [endoplasmic reticulum] -> ADP [endoplasmic reticulum] + H+ [endoplasmic reticulum] + Pi [endoplasmic reticulum] + 18-hydroxy-arachidonate [cytosol] | several | - | - | 9831619, 5555776, 23104810
Transport of 18 Hydroxy Arachidonic Acid, Extracellular Space, Active Transport | ATP [cytosol] + H2O [cytosol] + 18-hydroxy-arachidonate [cytosol] -> ADP [cytosol] + H+ [cytosol] + Pi [cytosol] + 18-hydroxy-arachidonate [extracellular] | several | - | - | 9831619, 5555776, 23104810
Transport of Squalene, Endoplasmatic Reticulum, within Chylomicron | squalene [endoplasmic reticulum] -> squalene [cytosol] | several | - | - | 10998465
Transport of Squalene, Extracellular Space, within Chylomicron | squalene [cytosol] -> squalene [extracellular] | several | - | - | 10998465
Transport of 5-Guanidino-2-Oxopentanoic Acid, Peroxisomal | 5-guanidino-2-oxopentanoate [peroxisome] <-> 5-guanidino-2-oxopentanoate [cytosol] | several | - | - | -
Transport of 5-Guanidino-2-Oxopentanoic Acid, Extracellular | 5-guanidino-2-oxopentanoate [cytosol] <-> 5-guanidino-2-oxopentanoate [extracellular] | several | - | - | -
Transport of 3Beta-Hydroxyandrost-5-En-17-One | ATP [cytosol] + dehydroepiandrosterone [cytosol] + H2O [cytosol] -> ADP [cytosol] + H+ [cytosol] + Pi [cytosol] + dehydroepiandrosterone [extracellular] | several | - | - | 15448171
Transport of 16Alpha-Hydroxydehydroepiandrosterone, Endoplasmatic Reticulum | 16alpha-hydroxydehydroepiandrosterone [endoplasmic reticulum] + ATP [cytosol] + H2O [cytosol] -> ADP [cytosol] + H+ [cytosol] + Pi [cytosol] + 16alpha-hydroxydehydroepiandrosterone [cytosol] | several | - | - | 15290871
Transport of 16Alpha-Hydroxydehydroepiandrosterone, Extracellular | ATP [cytosol] + H2O [cytosol] + 16alpha-hydroxydehydroepiandrosterone [cytosol] -> ADP [cytosol] + H+ [cytosol] + Pi [cytosol] + 16alpha-hydroxydehydroepiandrosterone [extracellular] | several | - | ABCB1 | 15290871
Transport of 5Alpha-Androstane-3, 17-Dione, Endoplasmatic Reticulum | 5alpha-androstane-3,17-dione [endoplasmic reticulum] + ATP [cytosol] + H2O [cytosol] -> 5alpha-androstane-3,17-dione [cytosol] + ADP [cytosol] + H+ [cytosol] + Pi [cytosol] | several | - | - | 15290871
Transport of 5Alpha-Androstane-3, 17-Dione, Extracellular | 5alpha-androstane-3,17-dione [cytosol] + ATP [cytosol] + H2O [cytosol] -> ADP [cytosol] + H+ [cytosol] + Pi [cytosol] + 5alpha-androstane-3,17-dione [extracellular] | several | - | ABCB1 | 15290871
Transport of Estrone, Extracellular | ATP [cytosol] + estrone [cytosol] + H2O [cytosol] -> ADP [cytosol] + H+ [cytosol] + Pi [cytosol] + estrone [extracellular] | several | - | - | 15290871, 11105986